EMBL GEMs Cyclobacterium marinum DSM 745: Valine, leucine, and isoleucine metabolism
Organism: Cyclobacterium marinum DSM 745
19 reactions and 17 genes.
The model file names no subsystems; reactions are grouped by the subsystem or pathway that their identifiers have in BiGG, VMH, KEGG or MetaCyc, so a group may be only a fragment of its pathway.

- H2O + (S)-3-Hydroxyisobutyryl-CoA -> CoA + H+ + 3-Hydroxy-2-methylpropanoate in the cytosol. 3-hydroxyisobutyryl-CoA hydrolase (EC 3.1.2.4), no gene assigned.
- H+ + 2 Pyruvate -> (S)-2-Acetolactate + CO2 in the cytosol. Acetolactate synthase (EC 2.2.1.6), encoded by (WP_014020411.1 and WP_014020412.1) or (WP_014020412.1 and WP_014022819.1).
- (R)-2,3-Dihydroxy-3-methylbutanoate + NADP+ <-> (S)-2-Acetolactate + H+ + NADPH in the cytosol. Ketol-acid reductoisomerase (2,3-dihydroxy-3-methylbutanoate) (EC 1.1.1.86), no gene assigned.
- O2 + 2 Isobutyryl-CoA -> 2 H2O + 2 2-Methylprop-2-enoyl-CoA in the cytosol. Acyl CoA dehydrogenase  isobutyryl CoA (EC 1.3.99.2), encoded by WP_014019856.1.
- (R)-2,3-Dihydroxy-3-methylbutanoate -> 3-Methyl-2-oxobutanoate + H2O in the cytosol. Dihydroxy-acid dehydratase (2,3-dihydroxy-3-methylbutanoate) (EC 4.2.1.9), encoded by WP_014019638.1 or WP_014020410.1.
- 3-Methyl-2-oxobutanoate + Acetyl-CoA + H2O -> 3-Carboxy-3-hydroxy-4-methylpentanoate + CoA + H+ in the cytosol. 2-isopropylmalate synthase (EC 2.3.3.13), encoded by WP_014019080.1 or WP_014020414.1 or WP_014020417.1.
- 2-Isopropylmaleate + H2O <-> 3-Carboxy-3-hydroxy-4-methylpentanoate in the cytosol. 2-isopropylmalate hydratase (EC 4.2.1.33), encoded by WP_014020415.1 or (WP_014020415.1 and WP_014020416.1).
- H2O + NAD+ + L-Valine <-> 3-Methyl-2-oxobutanoate + H+ + NADH + Ammonium in the cytosol. Valine dehydrogenase (EC 1.4.1.23, 1.4.1.9), encoded by WP_014020121.1.
- 2-Oxoglutarate + L-Valine <-> 3-Methyl-2-oxobutanoate + L-Glutamate in the cytosol. Valine transaminase (EC 2.6.1.6), encoded by WP_014018434.1 or WP_014019068.1 or WP_014022710.1.
- 2-Oxoglutarate + L-Isoleucine <-> (S)-3-Methyl-2-oxopentanoate + L-Glutamate in the cytosol. Isoleucine transaminase (EC 2.6.1.42), encoded by WP_014019068.1 or WP_014022710.1.
- 2-Oxoglutarate + L-Leucine <-> 4-Methyl-2-oxopentanoate + L-Glutamate in the cytosol. Leucine transaminase (EC 2.6.1.67), encoded by WP_014018434.1 or WP_014019068.1 or WP_014022710.1.
- H2O + L-Leucine + NAD+ <-> 4-Methyl-2-oxopentanoate + H+ + NADH + Ammonium in the cytosol. L leucine dehydrogenase (EC 1.4.1.9), encoded by WP_014020121.1.
- 3-Carboxy-2-hydroxy-4-methylpentanoate + NAD+ -> 3-Carboxy-4-methyl-2-oxopentanoate + H+ + NADH in the cytosol. 3-isopropylmalate dehydrogenase (EC 1.1.1.85), encoded by WP_014020418.1.
- 3-Carboxy-4-methyl-2-oxopentanoate + H+ -> 4-Methyl-2-oxopentanoate + CO2 in the cytosol. 2-Oxo-4-methyl-3-carboxypentanoate decarboxylation (EC 1.1.1.85), encoded by WP_014020418.1 (can also be spontaneous).
- 3-Carboxy-2-hydroxy-4-methylpentanoate <-> 2-Isopropylmaleate + H2O in the cytosol. 3-isopropylmalate dehydratase (EC 4.2.1.33), encoded by WP_014020415.1 or (WP_014020415.1 and WP_014020416.1).
- L-Threonine -> 2-Oxobutanoate + Ammonium in the cytosol. L-threonine deaminase (EC 4.3.1.19), encoded by WP_014019159.1.
- 2-Oxobutanoate + H+ + Pyruvate -> (S)-2-Aceto-2-hydroxybutanoate + CO2 in the cytosol. 2-aceto-2-hydroxybutanoate synthase (EC 2.2.1.6), encoded by (WP_014020411.1 and WP_014020412.1) or (WP_014020412.1 and WP_014022819.1).
- (S)-2-Aceto-2-hydroxybutanoate + H+ + NADPH <-> (R)-2,3-Dihydroxy-3-methylpentanoate + NADP+ in the cytosol. Ketol-acid reductoisomerase (2-Acetolactate) (EC 1.1.1.86), no gene assigned.
- (R)-2,3-Dihydroxy-3-methylpentanoate -> (S)-3-Methyl-2-oxopentanoate + H2O in the cytosol. Dihydroxy-acid dehydratase (2,3-dihydroxy-3-methylpentanoate) (EC 4.2.1.9), encoded by WP_014019638.1 or WP_014020410.1.

Genes: WP_014020411.1, WP_014020412.1, WP_014022819.1, WP_014019856.1, WP_014019638.1, WP_014020410.1, WP_014019068.1, WP_014022710.1, WP_014020418.1, WP_014020415.1, WP_014020416.1, WP_014019080.1, WP_014020414.1, WP_014020417.1, WP_014018434.1, WP_014020121.1, WP_014019159.1